Valine, leucine and isoleucine degradation - Clostridium manihotivorum
KEGG pathway cmah00280
Organism: Clostridium manihotivorum (Prokaryotes > Bacteria > Clostridia > Clostridium)
Genes are placed on KEGG's reference pathway by orthology. The organism may not use every step.
Class: Metabolism > Amino acid metabolism

## Reactions
L-Leucine <=> 4-Methyl-2-oxopentanoate. L-Leucine + 2-Oxoglutarate <=> 4-Methyl-2-oxopentanoate + L-Glutamate (R01090, EC 2.6.1.42). Catalysed by branched-chain amino acid aminotransferase: C1I91_02155, C1I91_08205.
(S)-2-Methylbutanoyl-CoA => 2-Methylbut-2-enoyl-CoA. (S)-2-Methylbutanoyl-CoA + Acceptor <=> 2-Methylbut-2-enoyl-CoA + Reduced acceptor (R03172, EC 1.3.8.1). Catalysed by butyryl-CoA dehydrogenase: C1I91_05410.
Acetyl-CoA <=> Acetoacetyl-CoA. 2 Acetyl-CoA <=> CoA + Acetoacetyl-CoA (R00238, EC 2.3.1.9). Catalysed by acetyl-CoA C-acetyltransferase: C1I91_05015, C1I91_07120.
2-Methylpropanoyl-CoA => 2-Methylprop-2-enoyl-CoA. 2-Methylpropanoyl-CoA + Acceptor <=> 2-Methylprop-2-enoyl-CoA + Reduced acceptor (R02661, EC 1.3.8.1). Catalysed by butyryl-CoA dehydrogenase: C1I91_05410.
(S)-3-Hydroxyisobutyrate <=> (S)-Methylmalonate semialdehyde. (S)-3-Hydroxyisobutyrate + NAD+ <=> (S)-Methylmalonate semialdehyde + NADH + H+ (R05066, EC 1.1.1.31). Catalysed by 3-hydroxyisobutyrate dehydrogenase: C1I91_24525.
L-Valine <=> 3-Methyl-2-oxobutanoic acid. L-Valine + 2-Oxoglutarate <=> 3-Methyl-2-oxobutanoic acid + L-Glutamate (R01214, EC 2.6.1.42). Catalysed by branched-chain amino acid aminotransferase: C1I91_02155, C1I91_08205.
L-Isoleucine <=> (S)-3-Methyl-2-oxopentanoic acid. L-Isoleucine + 2-Oxoglutarate <=> (S)-3-Methyl-2-oxopentanoic acid + L-Glutamate (R02199, EC 2.6.1.42). Catalysed by branched-chain amino acid aminotransferase: C1I91_02155, C1I91_08205.
